Organism: Miscanthus sinensis
Source: MapMan bin assignment (PLAZA 5.0)

Genes assigned to this bin (1):
- Misin19G008600

MapMan bin: Protein modification > methylation > type-II arginine N-methyltransferase (PRMT7)
Identifier: 18.10.3
Parent bin: Protein modification > methylation
